Predicted complex ARHGAP39-CGGBP1-PAX3-RPS6KB2 and others
Organism: Homo sapiens
Complex Portal accession: CPX-14492

Components:
PAX3 (Paired box protein Pax-3, UniProt P23760)
SPIN4 (Spindlin-4, UniProt Q56A73)
SPIN3 (Spindlin-3, UniProt Q5JUX0)
YRDC (Threonylcarbamoyl-AMP synthase, UniProt Q86U90)
UBR7 (Putative E3 ubiquitin-protein ligase UBR7, UniProt Q8N806)
SPIN2B (Spindlin-2B, UniProt Q9BPZ2)
SPINDOC (Spindlin interactor and repressor of chromatin-binding protein, UniProt Q9BUA3)
ARHGAP39 (Rho GTPase-activating protein 39, UniProt Q9C0H5)
RPS6KB2 (Ribosomal protein S6 kinase beta-2, UniProt Q9UBS0)
CGGBP1 (CGG triplet repeat-binding protein 1, UniProt Q9UFW8)
SPIN1 (Spindlin-1, UniProt Q9Y657)

hu.MAP: huMAP3_13086.1
Evidence: machine learning method evidence used in automatic assertion (ECO:0008004)